Clusters of the STRING functional association network
Organism: Shigella flexneri

Mixed, incl. GmhA/DiaA, and tRNA (adenine) methyltransferase activity: yfiC (tRNA1(Val) (adenine(37)-N6)-methyltransferase); yraL (Conserved hypothetical protein); yraM (Putative glycosylase); yraN (Conserved hypothetical protein); yraO (Conserved hypothetical protein); yraP (Putative periplasmic protein)
Mostly uncharacterized, incl. Negative regulation of cellular metabolic process, and DNA modification: yaaW (Putative oxidoreductase); yaaI (Conserved hypothetical protein); yabN (Putative transport protein); ybeL (Putative alpha helical protein); ybhK (Putative structural protein); fadR (Negative regulator for fad regulon, and positive activator of fabA); yebJ (YebJ); yejK (Conserved hypothetical protein); yejL (Conserved hypothetical protein); yejM (Putative sulfatase); yfbV (Conserved hypothetical protein); SF2401 (Conserved hypothetical protein); SF2402 (Putative transporting ATPase); yfcA (Putative structural protein); mepA (Murein DD-endopeptidase); yfcN (Conserved hypothetical protein); yfcB (Putative adenine-specific methylase); syd (Syd protein); ygdE (Conserved hypothetical protein); ygdD (Conserved hypothetical protein); gcvA (Positive regulator of gcv operon); mutH (Methyl-directed mismatch repair protein); ygdQ (Putative transport protein); xerD (Site-specific recombinase); set1B (Shet1B); set1A (Shet1A); SF3004 (Hypothetical protein); argR (Repressor of arg regulon); yhdP (YhdP); slyX (Host factor for lysis of phiX174 infection); yheV (Conserved hypothetical protein); trpS (Tryptophan tRNA synthetase); gph (Phosphoglycolate phosphatase); dam (DNA adenine methylase); yifE (Conserved hypothetical protein); yihI (Conserved hypothetical protein); menG (2-demethylmenaquinone 2-C-methyltransferase); metJ (Repressor of all met genes but metF); yijC (Conserved hypothetical protein); yjgD (Conserved hypothetical protein); ytfJ (Conserved hypothetical protein); yjeT (Conserved hypothetical protein)
Mixed, incl. Negative regulation of cellular metabolic process, and DNA modification: yabN (Putative transport protein); ybeL (Putative alpha helical protein); ybhK (Putative structural protein); fadR (Negative regulator for fad regulon, and positive activator of fabA); yejK (Conserved hypothetical protein); yejL (Conserved hypothetical protein); yejM (Putative sulfatase); yfbV (Conserved hypothetical protein); SF2401 (Conserved hypothetical protein); SF2402 (Putative transporting ATPase); yfcA (Putative structural protein); mepA (Murein DD-endopeptidase); yfcN (Conserved hypothetical protein); yfcB (Putative adenine-specific methylase); syd (Syd protein); ygdE (Conserved hypothetical protein); ygdD (Conserved hypothetical protein); gcvA (Positive regulator of gcv operon); mutH (Methyl-directed mismatch repair protein); ygdQ (Putative transport protein); xerD (Site-specific recombinase); argR (Repressor of arg regulon); slyX (Host factor for lysis of phiX174 infection); yheV (Conserved hypothetical protein); trpS (Tryptophan tRNA synthetase); gph (Phosphoglycolate phosphatase); dam (DNA adenine methylase); yifE (Conserved hypothetical protein); yihI (Conserved hypothetical protein); menG (2-demethylmenaquinone 2-C-methyltransferase); metJ (Repressor of all met genes but metF); yijC (Conserved hypothetical protein); yjgD (Conserved hypothetical protein); ytfJ (Conserved hypothetical protein); yjeT (Conserved hypothetical protein)
Mixed, incl. Negative regulation of cellular metabolic process, and Mismatch repair: yabN (Putative transport protein); ybeL (Putative alpha helical protein); ybhK (Putative structural protein); fadR (Negative regulator for fad regulon, and positive activator of fabA); yejK (Conserved hypothetical protein); yejL (Conserved hypothetical protein); yejM (Putative sulfatase); yfbV (Conserved hypothetical protein); SF2401 (Conserved hypothetical protein); syd (Syd protein); ygdE (Conserved hypothetical protein); ygdD (Conserved hypothetical protein); gcvA (Positive regulator of gcv operon); mutH (Methyl-directed mismatch repair protein); ygdQ (Putative transport protein); xerD (Site-specific recombinase); argR (Repressor of arg regulon); slyX (Host factor for lysis of phiX174 infection); yheV (Conserved hypothetical protein); trpS (Tryptophan tRNA synthetase); gph (Phosphoglycolate phosphatase); dam (DNA adenine methylase); yifE (Conserved hypothetical protein); yihI (Conserved hypothetical protein); menG (2-demethylmenaquinone 2-C-methyltransferase); metJ (Repressor of all met genes but metF); yijC (Conserved hypothetical protein); yjgD (Conserved hypothetical protein); ytfJ (Conserved hypothetical protein); yjeT (Conserved hypothetical protein)
Mixed, incl. Negative regulation of cellular metabolic process, and Enzyme activator activity: yabN (Putative transport protein); ybeL (Putative alpha helical protein); fadR (Negative regulator for fad regulon, and positive activator of fabA); yejK (Conserved hypothetical protein); yejL (Conserved hypothetical protein); yejM (Putative sulfatase); yfbV (Conserved hypothetical protein); SF2401 (Conserved hypothetical protein); syd (Syd protein); ygdE (Conserved hypothetical protein); ygdD (Conserved hypothetical protein); gcvA (Positive regulator of gcv operon); mutH (Methyl-directed mismatch repair protein); ygdQ (Putative transport protein); slyX (Host factor for lysis of phiX174 infection); yheV (Conserved hypothetical protein); yifE (Conserved hypothetical protein); yihI (Conserved hypothetical protein); menG (2-demethylmenaquinone 2-C-methyltransferase); metJ (Repressor of all met genes but metF); yijC (Conserved hypothetical protein); yjgD (Conserved hypothetical protein); ytfJ (Conserved hypothetical protein); yjeT (Conserved hypothetical protein)
Mixed, incl. Enzyme regulator activity, and Regulation of lipid metabolic process: ybeL (Putative alpha helical protein); fadR (Negative regulator for fad regulon, and positive activator of fabA); yejK (Conserved hypothetical protein); yejL (Conserved hypothetical protein); yejM (Putative sulfatase); yfbV (Conserved hypothetical protein); SF2401 (Conserved hypothetical protein); syd (Syd protein); slyX (Host factor for lysis of phiX174 infection); yheV (Conserved hypothetical protein); yifE (Conserved hypothetical protein); yihI (Conserved hypothetical protein); menG (2-demethylmenaquinone 2-C-methyltransferase); metJ (Repressor of all met genes but metF); yijC (Conserved hypothetical protein); yjgD (Conserved hypothetical protein); ytfJ (Conserved hypothetical protein); yjeT (Conserved hypothetical protein)
Mixed, incl. Regulation of lipid metabolic process, and Enzyme activator activity: fadR (Negative regulator for fad regulon, and positive activator of fabA); yejK (Conserved hypothetical protein); yejL (Conserved hypothetical protein); yejM (Putative sulfatase); yfbV (Conserved hypothetical protein); syd (Syd protein); slyX (Host factor for lysis of phiX174 infection); yifE (Conserved hypothetical protein); yihI (Conserved hypothetical protein); metJ (Repressor of all met genes but metF); yijC (Conserved hypothetical protein)
Mixed, incl. Enzyme activator activity, and Cytoplasmic side of membrane: yejK (Conserved hypothetical protein); yejL (Conserved hypothetical protein); yejM (Putative sulfatase); yfbV (Conserved hypothetical protein); syd (Syd protein); yihI (Conserved hypothetical protein)
Mixed, incl. Bacterial protein of unknown function (YtfJ_HI0045), and Coiled coil: ybeL (Putative alpha helical protein); SF2401 (Conserved hypothetical protein); yheV (Conserved hypothetical protein); ytfJ (Conserved hypothetical protein); yjeT (Conserved hypothetical protein)
Mixed, incl. Solute-binding protein family 5, and Ribosomal RNA methyltransferase, FtsJ domain: yabN (Putative transport protein); ygdE (Conserved hypothetical protein); ygdD (Conserved hypothetical protein); gcvA (Positive regulator of gcv operon); mutH (Methyl-directed mismatch repair protein); ygdQ (Putative transport protein)
ATP synthesis: atpC (Membrane-bound ATP synthase, F1 sector, epsilon-subunit); atpD (Membrane-bound ATP synthase, F1 sector, beta-subunit); atpG (Membrane-bound ATP synthase, F1 sector, gamma-subunit); atpA (Membrane-bound ATP synthase, F1 sector, alpha-subunit); atpH (Membrane-bound ATP synthase, F1 sector, delta-subunit); atpF (Membrane-bound ATP synthase, F0 sector, subunit b); atpE (Membrane-bound ATP synthase, F0 sector, subunit c); atpB (Membrane-bound ATP synthase, F0 sector, subunit a)
Mixed, incl. DNA alkylation, and Hedgehog signalling/DD-peptidase zinc-binding domain superfamily: SF2402 (Putative transporting ATPase); yfcA (Putative structural protein); mepA (Murein DD-endopeptidase); yfcN (Conserved hypothetical protein); yfcB (Putative adenine-specific methylase)
Mixed, incl. AsmA-like C-terminal region, and Single-stranded RNA binding: yaaW (Putative oxidoreductase); yaaI (Conserved hypothetical protein); yebJ (YebJ); set1B (Shet1B); set1A (Shet1A); SF3004 (Hypothetical protein); yhdP (YhdP)
Domain of unknown function DUF202, and Aldolase-type TIM barrel: yidI (Inner membrane protein yidI); yidH (Conserved hypothetical protein); yidG (Conserved hypothetical protein); yidF (Putative transcriptional regulator); yijD (Conserved hypothetical protein)
Mixed, incl. Peptidoglycan biosynthesis, and Cell cycle: yabB (Conserved hypothetical protein); yabC (Putative apolipoprotein); ftsL (Cell division protein); ftsI (Penicillin-binding protein 3); murE (Meso-diaminopimelate-adding enzyme); murF (D-alanine:D-alanine-adding enzyme); mraY (phospho-N-acetylmuramoyl- pentapeptidetransferase); murD (UDP-N-acetylmuramoylalanine-D-glutamate ligase); ftsW (Membrane protein); murG (Undecaprenyldiphospho-muramoylpentapeptide beta-N-acetylglucosaminyltr); murC (L-alanine adding enzyme, UDP-N-acetyl-muramate:alanine ligase); ddlB (D-alanine-D-alanine ligase B); ftsQ (Cell division protein); ftsA (ATP-binding cell division protein); ftsZ (Tubulin-like GTP-binding protein and GTPase); mrcB (Peptidoglycan synthetase); ddlA (D-alanine-D-alanine ligase A); yaiH (Putative enzyme); fsr (Fosmidomycin resistance protein); ybeB (Conserved hypothetical protein); ybeA (Conserved hypothetical protein); mrdA (Peptidoglycan synthetase); mrdB (Rod shape-determining membrane protein); rlpA (Minor lipoprotein); dacA (D-alanyl-D-alanine carboxypeptidase, fraction A); SF0789 (Putative D-alanyl-D-alanine carboxypeptidase, fraction A); SF0790 (IS600 ORF1); SF0791 (IS600 ORF2); SF0792 (Putative D-alanyl-D-alanine carboxypeptidase, fraction A); ftsK (Cell division protein); minE (Cell division topological specificity factor); minD (Cell division inhibitor); minC (Cell division inhibitor); emrE (Resistance protein); racE (Glutamate racemase-like protein); yfgA (Putative membrane protein); pbpC (Peptidoglycan synthetase); ygeA (Putative resistance protein); dacB (D-alanyl-D-alanine carboxypeptidase, fraction B, penicillin-binding pr); murA (UDP-N-glucosamine 1-carboxyvinyltransferase); cafA (Ribonuclease G); yhdE (Conserved hypothetical protein); mreD (Rod shape-determining protein); mreC (Rod shape-determining protein); mreB (Regulator of ftsI, penicillin binding protein 3); mrcA (Peptidoglycan synthetase, penicillin-binding protein 1A); ftsX (Cell division membrane protein); ftsE (ATP-binding component of a membrane-associated complex involved in cel); yhhF (Conserved hypothetical protein); yhhL (Conserved hypothetical protein); yibP (Putative membrane protein); ftsN (Essential cell division protein); murI (Glutamate racemase); murB (UDP-N-acetylenolpyruvoylglucosamine reductase); alr (Alanine racemase 1)
Regulation of cell shape, and Cell cycle: yabB (Conserved hypothetical protein); yabC (Putative apolipoprotein); ftsL (Cell division protein); ftsI (Penicillin-binding protein 3); murE (Meso-diaminopimelate-adding enzyme); murF (D-alanine:D-alanine-adding enzyme); mraY (phospho-N-acetylmuramoyl- pentapeptidetransferase); murD (UDP-N-acetylmuramoylalanine-D-glutamate ligase); ftsW (Membrane protein); murG (Undecaprenyldiphospho-muramoylpentapeptide beta-N-acetylglucosaminyltr); murC (L-alanine adding enzyme, UDP-N-acetyl-muramate:alanine ligase); ddlB (D-alanine-D-alanine ligase B); ftsQ (Cell division protein); ftsA (ATP-binding cell division protein); ftsZ (Tubulin-like GTP-binding protein and GTPase); ddlA (D-alanine-D-alanine ligase A); ybeB (Conserved hypothetical protein); ybeA (Conserved hypothetical protein); mrdA (Peptidoglycan synthetase); mrdB (Rod shape-determining membrane protein); rlpA (Minor lipoprotein); ftsK (Cell division protein); minE (Cell division topological specificity factor); minD (Cell division inhibitor); minC (Cell division inhibitor); racE (Glutamate racemase-like protein); yfgA (Putative membrane protein); ygeA (Putative resistance protein); murA (UDP-N-glucosamine 1-carboxyvinyltransferase); cafA (Ribonuclease G); yhdE (Conserved hypothetical protein); mreD (Rod shape-determining protein); mreC (Rod shape-determining protein); mreB (Regulator of ftsI, penicillin binding protein 3); ftsX (Cell division membrane protein); ftsE (ATP-binding component of a membrane-associated complex involved in cel); yhhF (Conserved hypothetical protein); yhhL (Conserved hypothetical protein); yibP (Putative membrane protein); ftsN (Essential cell division protein); murI (Glutamate racemase); murB (UDP-N-acetylenolpyruvoylglucosamine reductase); alr (Alanine racemase 1)
Mixed, incl. Regulation of cell shape, and Cytokinesis: yabB (Conserved hypothetical protein); yabC (Putative apolipoprotein); ftsL (Cell division protein); ftsI (Penicillin-binding protein 3); murE (Meso-diaminopimelate-adding enzyme); murF (D-alanine:D-alanine-adding enzyme); mraY (phospho-N-acetylmuramoyl- pentapeptidetransferase); murD (UDP-N-acetylmuramoylalanine-D-glutamate ligase); ftsW (Membrane protein); murG (Undecaprenyldiphospho-muramoylpentapeptide beta-N-acetylglucosaminyltr); murC (L-alanine adding enzyme, UDP-N-acetyl-muramate:alanine ligase); ddlB (D-alanine-D-alanine ligase B); ftsQ (Cell division protein); ftsA (ATP-binding cell division protein); ftsZ (Tubulin-like GTP-binding protein and GTPase); ddlA (D-alanine-D-alanine ligase A); ybeB (Conserved hypothetical protein); ybeA (Conserved hypothetical protein); mrdA (Peptidoglycan synthetase); mrdB (Rod shape-determining membrane protein); rlpA (Minor lipoprotein); ftsK (Cell division protein); minE (Cell division topological specificity factor); minD (Cell division inhibitor); minC (Cell division inhibitor); racE (Glutamate racemase-like protein); yfgA (Putative membrane protein); ygeA (Putative resistance protein); murA (UDP-N-glucosamine 1-carboxyvinyltransferase); cafA (Ribonuclease G); yhdE (Conserved hypothetical protein); mreD (Rod shape-determining protein); mreC (Rod shape-determining protein); mreB (Regulator of ftsI, penicillin binding protein 3); ftsN (Essential cell division protein); murI (Glutamate racemase); murB (UDP-N-acetylenolpyruvoylglucosamine reductase); alr (Alanine racemase 1)
Peptidoglycan biosynthesis, and Cell division site: yabB (Conserved hypothetical protein); yabC (Putative apolipoprotein); ftsL (Cell division protein); ftsI (Penicillin-binding protein 3); murE (Meso-diaminopimelate-adding enzyme); murF (D-alanine:D-alanine-adding enzyme); mraY (phospho-N-acetylmuramoyl- pentapeptidetransferase); murD (UDP-N-acetylmuramoylalanine-D-glutamate ligase); ftsW (Membrane protein); murG (Undecaprenyldiphospho-muramoylpentapeptide beta-N-acetylglucosaminyltr); murC (L-alanine adding enzyme, UDP-N-acetyl-muramate:alanine ligase); ddlB (D-alanine-D-alanine ligase B); ftsQ (Cell division protein); ftsA (ATP-binding cell division protein); ftsZ (Tubulin-like GTP-binding protein and GTPase); ddlA (D-alanine-D-alanine ligase A); ybeB (Conserved hypothetical protein); ybeA (Conserved hypothetical protein); mrdA (Peptidoglycan synthetase); mrdB (Rod shape-determining membrane protein); rlpA (Minor lipoprotein); ftsK (Cell division protein); murA (UDP-N-glucosamine 1-carboxyvinyltransferase); ftsN (Essential cell division protein); murB (UDP-N-acetylenolpyruvoylglucosamine reductase); alr (Alanine racemase 1)
Peptidoglycan biosynthesis, and Cell division site: yabB (Conserved hypothetical protein); yabC (Putative apolipoprotein); ftsL (Cell division protein); ftsI (Penicillin-binding protein 3); murE (Meso-diaminopimelate-adding enzyme); murF (D-alanine:D-alanine-adding enzyme); mraY (phospho-N-acetylmuramoyl- pentapeptidetransferase); murD (UDP-N-acetylmuramoylalanine-D-glutamate ligase); ftsW (Membrane protein); murG (Undecaprenyldiphospho-muramoylpentapeptide beta-N-acetylglucosaminyltr); murC (L-alanine adding enzyme, UDP-N-acetyl-muramate:alanine ligase); ddlB (D-alanine-D-alanine ligase B); ftsQ (Cell division protein); ftsA (ATP-binding cell division protein); ftsZ (Tubulin-like GTP-binding protein and GTPase); ddlA (D-alanine-D-alanine ligase A); ftsK (Cell division protein); murA (UDP-N-glucosamine 1-carboxyvinyltransferase); ftsN (Essential cell division protein); murB (UDP-N-acetylenolpyruvoylglucosamine reductase); alr (Alanine racemase 1)
Aminoglycan biosynthetic process: murE (Meso-diaminopimelate-adding enzyme); murF (D-alanine:D-alanine-adding enzyme); mraY (phospho-N-acetylmuramoyl- pentapeptidetransferase); murD (UDP-N-acetylmuramoylalanine-D-glutamate ligase); murG (Undecaprenyldiphospho-muramoylpentapeptide beta-N-acetylglucosaminyltr); murC (L-alanine adding enzyme, UDP-N-acetyl-muramate:alanine ligase); ddlB (D-alanine-D-alanine ligase B); ddlA (D-alanine-D-alanine ligase A); murA (UDP-N-glucosamine 1-carboxyvinyltransferase); murB (UDP-N-acetylenolpyruvoylglucosamine reductase); alr (Alanine racemase 1)
Mur ligase, central, and Vancomycin resistance: murE (Meso-diaminopimelate-adding enzyme); murF (D-alanine:D-alanine-adding enzyme); murD (UDP-N-acetylmuramoylalanine-D-glutamate ligase); murG (Undecaprenyldiphospho-muramoylpentapeptide beta-N-acetylglucosaminyltr); murC (L-alanine adding enzyme, UDP-N-acetyl-muramate:alanine ligase)
Cell division site, and Penicillin-binding Protein dimerisation domain: ftsL (Cell division protein); ftsI (Penicillin-binding protein 3); ftsW (Membrane protein); ftsQ (Cell division protein); ftsA (ATP-binding cell division protein); ftsZ (Tubulin-like GTP-binding protein and GTPase)
Mixed, incl. Penicillin-binding Protein dimerisation domain, and SPOR domain: ybeB (Conserved hypothetical protein); ybeA (Conserved hypothetical protein); mrdA (Peptidoglycan synthetase); mrdB (Rod shape-determining membrane protein); rlpA (Minor lipoprotein)
Mixed, incl. Maf-like protein, and Cell morphogenesis: yfgA (Putative membrane protein); cafA (Ribonuclease G); yhdE (Conserved hypothetical protein); mreD (Rod shape-determining protein); mreC (Rod shape-determining protein); mreB (Regulator of ftsI, penicillin binding protein 3)
Mixed, incl. Peptidase family M23, and ABC3 transporter permease protein domain: ftsX (Cell division membrane protein); ftsE (ATP-binding component of a membrane-associated complex involved in cel); yhhF (Conserved hypothetical protein); yhhL (Conserved hypothetical protein); yibP (Putative membrane protein)
Peptidoglycan biosynthesis, and Beta-lactamase: mrcB (Peptidoglycan synthetase); yaiH (Putative enzyme); fsr (Fosmidomycin resistance protein); dacA (D-alanyl-D-alanine carboxypeptidase, fraction A); SF0789 (Putative D-alanyl-D-alanine carboxypeptidase, fraction A); SF0790 (IS600 ORF1); SF0791 (IS600 ORF2); SF0792 (Putative D-alanyl-D-alanine carboxypeptidase, fraction A); emrE (Resistance protein); pbpC (Peptidoglycan synthetase); dacB (D-alanyl-D-alanine carboxypeptidase, fraction B, penicillin-binding pr); mrcA (Peptidoglycan synthetase, penicillin-binding protein 1A)
Transglycosylase, and Beta-lactamase: mrcB (Peptidoglycan synthetase); yaiH (Putative enzyme); fsr (Fosmidomycin resistance protein); emrE (Resistance protein); pbpC (Peptidoglycan synthetase); mrcA (Peptidoglycan synthetase, penicillin-binding protein 1A)
Beta-lactamase enzyme family, and Peptidoglycan biosynthesis: dacA (D-alanyl-D-alanine carboxypeptidase, fraction A); SF0789 (Putative D-alanyl-D-alanine carboxypeptidase, fraction A); SF0790 (IS600 ORF1); SF0791 (IS600 ORF2); SF0792 (Putative D-alanyl-D-alanine carboxypeptidase, fraction A); dacB (D-alanyl-D-alanine carboxypeptidase, fraction B, penicillin-binding pr)
Mixed, incl. Transglycosylase SLT domain, and Ami_3: ampD (AmpD protein); ampE (AmpE protein); dniR (Transcriptional regulator for nitrite reductase (cytochrome c552)); ampG (Beta-lactamase induction signal transducer AmpG); ybiS (Conserved hypothetical protein); LdcA (Conserved hypothetical protein); mltE (Murein transglycosylase E); prc (Carboxy-terminal protease for penicillin-binding protein 3); ydeJ (Conserved hypothetical protein); anmK (Conserved hypothetical protein); pbpG (Penicillin-binding protein 7); spr (Putative lipoprotein); amiA (N-acetylmuramoyl-l-alanine amidase I); yfhD (Putative periplasmic binding transport protein); mltB (Membrane-bound lytic murein transglycosylase B); mltA (Membrane-bound lytic murein transglycosylase A); amiC (Putative amidase); yhbM (Putative control protein); glpG (Protein of glp regulon); glpE (Protein of glp regulon); yjfG (Putative ligase); amiB (N-acetylmuramoyl-l-alanine amidase II, murein hydrolase); slt (Soluble lytic murein transglycosylase)
Mixed, incl. Transglycosylase SLT domain, and Carboxypeptidase activity: ampD (AmpD protein); ampE (AmpE protein); dniR (Transcriptional regulator for nitrite reductase (cytochrome c552)); ampG (Beta-lactamase induction signal transducer AmpG); ybiS (Conserved hypothetical protein); LdcA (Conserved hypothetical protein); mltE (Murein transglycosylase E); prc (Carboxy-terminal protease for penicillin-binding protein 3); anmK (Conserved hypothetical protein); pbpG (Penicillin-binding protein 7); spr (Putative lipoprotein); yfhD (Putative periplasmic binding transport protein); mltB (Membrane-bound lytic murein transglycosylase B); mltA (Membrane-bound lytic murein transglycosylase A); yhbM (Putative control protein); yjfG (Putative ligase); slt (Soluble lytic murein transglycosylase)
Mixed, incl. Capsule organization, and Tetratricopeptide repeat 2: prc (Carboxy-terminal protease for penicillin-binding protein 3); spr (Putative lipoprotein); mltB (Membrane-bound lytic murein transglycosylase B); mltA (Membrane-bound lytic murein transglycosylase A); yhbM (Putative control protein); slt (Soluble lytic murein transglycosylase)
Mixed, incl. Ami_2, and 1,6-anhydro-N-acetyl-beta-muramic acid catabolic process: ampD (AmpD protein); ampE (AmpE protein); ampG (Beta-lactamase induction signal transducer AmpG); LdcA (Conserved hypothetical protein); anmK (Conserved hypothetical protein); yjfG (Putative ligase)
Mixed, incl. Ami_3, and Thiosulfate sulfurtransferase activity: ydeJ (Conserved hypothetical protein); amiA (N-acetylmuramoyl-l-alanine amidase I); amiC (Putative amidase); glpG (Protein of glp regulon); glpE (Protein of glp regulon); amiB (N-acetylmuramoyl-l-alanine amidase II, murein hydrolase)
Transcription, DNA-templated: rpoD (sigmaD(70) factor of RNA polymerase); nusA (Transcription pausing); rpoZ (RNA polymerase, omega subunit); rho (Transcription termination factor Rho, polarity suppressor); nusG (Component in transcription antitermination); rpoB (RNA polymerase, beta subunit); rpoC (RNA polymerase, beta prime subunit)
Glycerophospholipid metabolism, and Glycerolipid metabolism: cdsA (CDP-diglyceride synthetase); pgpA (Phosphatidylglycerophosphatase); ybhN (Conserved hypothetical protein); ybhO (Putative synthetase); ybhP (Conserved hypothetical protein); ybhQ (Conserved hypothetical protein); ymdC (Putative synthase); plsX (PlsX protein); ycgC (Putative PTS system enzyme I); dhaL (Putative dihydroxyacetone kinase); dhaK (Putative dihydroxyacetone kinase); qseF_2 (Putative sensor-type regulator); cls (Cardiolipin synthase); pgpB (Non-essential phosphatidylglycerophosphate phosphatase); pgsA (CDP-diacylglycerol--glycerol-3-phosphate 3-phosphatidyltransferase); glpQ (Glycerophosphodiester phosphodiesterase); glpT (Sn-glycerol-3-phosphate permease); glpA (Sn-glycerol-3-phosphate dehydrogenase (anaerobic), large subunit); glpB (Sn-glycerol-3-phosphate dehydrogenase (anaerobic), membrane anchor sub); glpC (Sn-glycerol-3-phosphate dehydrogenase (anaerobic), K-small subunit); yfhB (Conserved hypothetical protein); pssA (Phosphatidylserine synthase); ygeD (Putative resistance protein); aas (2-acyl-glycerophospho-ethanolamine acyltransferase); plsC (1-acyl-sn-glycerol-3-phosphate acyltransferase); ygiH (Conserved hypothetical protein); glpD (Sn-glycerol-3-phosphate dehydrogenase (aerobic)); gpsA (Glycerol-3-phosphate dehydrogenase (NAD+)); pldA (Outer membrane phospholipase A); cdh (CDP-diacylglycerol phosphotidylhydrolase); glpK (Glycerol kinase); glpF (Glycerol diffusion facilitator protein); yjbB (Putative alpha helix protein); dgkA (Diacylglycerol kinase); plsB (Glycerol-3-phosphate acyltransferase); psd (Phosphatidylserine decarboxylase)
